Pathway: Glycine, serine and threonine metabolism - Trichoderma reesei RUT C-30
KEGG pathway trr00260
Organism: Trichoderma reesei RUT C-30 (Eukaryotes > Fungi > Ascomycetes > Sordariomycetes)
Projected from a reference pathway through KEGG orthologs, so not all of it need apply to this organism.
Class: Metabolism > Amino acid metabolism

Serine is derived from 3-phospho-D-glycerate, an intermediate of glycolysis, and glycine is derived from serine. Threonine is an essential amino acid, which animals cannot synthesize. In bacteria and plants, threonine is derived from aspartate.

## Threonine biosynthesis, aspartate => homoserine => threonine (module M00018, complete in this genome)
1) L-Aspartate => 4-Phospho-L-aspartate. ATP + L-Aspartate <=> ADP + 4-Phospho-L-aspartate (R00480, EC 2.7.2.4). Catalysed by aspartate kinase: M419DRAFT_115584.
2) 4-Phospho-L-aspartate => L-Aspartate 4-semialdehyde. L-Aspartate 4-semialdehyde + Orthophosphate + NADP+ <=> 4-Phospho-L-aspartate + NADPH + H+ (R02291, EC 1.2.1.11). Catalysed by aspartate-semialdehyde dehydrogenase: M419DRAFT_100531.
3) L-Aspartate 4-semialdehyde <=> L-Homoserine. L-Homoserine + NAD+ <=> L-Aspartate 4-semialdehyde + NADH + H+ (R01773, EC 1.1.1.3). Catalysed by homoserine dehydrogenase: M419DRAFT_141993. Alternatively: L-Homoserine + NADP+ <=> L-Aspartate 4-semialdehyde + NADPH + H+ (R01775, EC 1.1.1.3). Catalysed by homoserine dehydrogenase: M419DRAFT_141993.
4) L-Homoserine => O-Phospho-L-homoserine. ATP + L-Homoserine <=> ADP + O-Phospho-L-homoserine (R01771, EC 2.7.1.39). Catalysed by homoserine kinase: M419DRAFT_105289.
5) O-Phospho-L-homoserine => L-Threonine. O-Phospho-L-homoserine + H2O <=> L-Threonine + Orthophosphate (R01466, EC 4.2.3.1). Catalysed by threonine synthase: M419DRAFT_23498, M419DRAFT_87314.

## Serine biosynthesis, glycerate-3P => serine (module M00020, complete in this genome)
1) 3-Phospho-D-glycerate <=> 3-Phosphonooxypyruvate. 3-Phospho-D-glycerate + NAD+ <=> 3-Phosphonooxypyruvate + NADH + H+ (R01513, EC 1.1.1.95). Catalysed by D-3-phosphoglycerate dehydrogenase / 2-oxoglutarate reductase: M419DRAFT_112781, M419DRAFT_113686.
2) 3-Phosphonooxypyruvate <=> O-Phospho-L-serine. O-Phospho-L-serine + 2-Oxoglutarate <=> 3-Phosphonooxypyruvate + L-Glutamate (R04173, EC 2.6.1.52). Catalysed by phosphoserine aminotransferase: M419DRAFT_98018.
3) O-Phospho-L-serine => L-Serine. O-Phospho-L-serine + H2O <=> L-Serine + Orthophosphate (R00582, EC 3.1.3.3). Catalysed by phosphoserine phosphatase: M419DRAFT_83518.

## Glycine cleavage system (module M00621, complete in this genome)
1) Glycine + Lipoylprotein <=> [Protein]-S8-aminomethyldihydrolipoyllysine + CO2 (R03425, EC 1.4.4.2). Catalysed by glycine cleavage system P protein (glycine dehydrogenase): M419DRAFT_103180.
2) [Protein]-S8-aminomethyldihydrolipoyllysine + Tetrahydrofolate <=> Dihydrolipoylprotein + 5,10-Methylenetetrahydrofolate + Ammonia (R04125, EC 2.1.2.10). Catalysed by glycine cleavage system T protein (aminomethyltransferase): M419DRAFT_25362.
3) Dihydrolipoylprotein => Lipoylprotein. Dihydrolipoylprotein + NAD+ <=> Lipoylprotein + NADH + H+ (R03815, EC 1.8.1.4). Catalysed by dihydrolipoyl dehydrogenase: M419DRAFT_78299.
4) From the substrate of step 2: Glycine + Tetrahydrofolate => Ammonia + 5,10-Methylenetetrahydrofolate. Glycine + Tetrahydrofolate + NAD+ <=> 5,10-Methylenetetrahydrofolate + Ammonia + CO2 + NADH + H+ (R01221, EC 1.4.1.27). Catalysed by glycine cleavage system P protein (glycine dehydrogenase): M419DRAFT_103180; dihydrolipoyl dehydrogenase: M419DRAFT_78299; glycine cleavage system T protein (aminomethyltransferase): M419DRAFT_25362; glycine cleavage system H protein: M419DRAFT_97750.

## Cysteine biosynthesis, homocysteine + serine => cysteine (module M00338, complete in this genome)
1) L-Serine + L-Homocysteine => L-Cystathionine. L-Serine + L-Homocysteine <=> L-Cystathionine + H2O (R01290, EC 4.2.1.22). Catalysed by cystathionine beta-synthase: M419DRAFT_141482.
2) L-Cystathionine <=> L-Cysteine. L-Cystathionine + H2O <=> L-Cysteine + Ammonia + 2-Oxobutanoate (R01001, EC 4.4.1.1). Catalysed by cystathionine gamma-lyase: M419DRAFT_36257.

## Betaine degradation, bacteria, betaine => pyruvate (module M00975, partly present)
1) Betaine => N,N-Dimethylglycine. Reaction R13016. No gene is listed for this step.
2) N,N-Dimethylglycine => Sarcosine. Reaction R01564 or R01565 or R13028. No gene is listed for this step.
3) Sarcosine => Glycine. Sarcosine + H2O + Oxygen <=> Glycine + Formaldehyde + Hydrogen peroxide (R00610, EC 1.5.3.1). Catalysed by sarcosine oxidase / L-pipecolate oxidase: M419DRAFT_100940, M419DRAFT_89200.
4) Glycine <=> L-Serine. 5,10-Methylenetetrahydrofolate + Glycine + H2O <=> Tetrahydrofolate + L-Serine (R00945, EC 2.1.2.1). Catalysed by glycine hydroxymethyltransferase: M419DRAFT_123962, M419DRAFT_98251.
5) L-Serine => Pyruvate. L-Serine <=> Pyruvate + Ammonia (R00220, EC 4.3.1.17, 4.3.1.19). Catalysed by threonine dehydratase: M419DRAFT_67463, M419DRAFT_67753; L-serine/L-threonine ammonia-lyase: M419DRAFT_125614.

## Further reactions
  Betaine aldehyde => Betaine. Betaine aldehyde + NAD+ + H2O <=> Betaine + NADH + 2 H+ (R02565, EC 1.2.1.8). Catalysed by betaine-aldehyde dehydrogenase: M419DRAFT_125243.
  Betaine aldehyde => Betaine. Betaine aldehyde + NADP+ + H2O <=> Betaine + NADPH + 2 H+ (R02566, EC 1.2.1.8). Catalysed by betaine-aldehyde dehydrogenase: M419DRAFT_125243.
  L-Threonine <=> Glycine. L-Threonine <=> Glycine + Acetaldehyde (R00751, EC 4.1.2.48). Catalysed by threonine aldolase: M419DRAFT_109912, M419DRAFT_26069.
  Glycine => Glyoxylate. Glycine + H2O + Oxygen <=> Glyoxylate + Ammonia + Hydrogen peroxide (R00366, EC 1.4.3.3). Catalysed by D-amino-acid oxidase: M419DRAFT_103660, M419DRAFT_72306.
  Aminoacetone => Methylglyoxal. Aminoacetone + H2O + Oxygen <=> Methylglyoxal + Ammonia + Hydrogen peroxide (R02529, EC 1.4.3.21). Catalysed by primary-amine oxidase: M419DRAFT_108956, M419DRAFT_112880.
  Glycine <=> Glyoxylate. Glycine + 2-Oxoglutarate <=> Glyoxylate + L-Glutamate (R00372, EC 2.6.1.44). Catalysed by alanine-glyoxylate transaminase / serine-glyoxylate transaminase / serine-pyruvate transaminase: M419DRAFT_137478.
  Glycine => 5-Aminolevulinate. Succinyl-CoA + Glycine <=> 5-Aminolevulinate + CoA + CO2 (R00830, EC 2.3.1.37). Catalysed by 5-aminolevulinate synthase: M419DRAFT_71023.
  Glycine <=> L-Allothreonine. L-Allothreonine <=> Glycine + Acetaldehyde (R06171, EC 4.1.2.48). Catalysed by threonine aldolase: M419DRAFT_109912, M419DRAFT_26069.
  L-Allothreonine => L-2-Amino-3-oxobutanoic acid. L-Allothreonine + NADP+ <=> L-2-Amino-3-oxobutanoic acid + NADPH + H+ (R10851, EC 1.1.1.381). Catalysed by 3-hydroxy acid dehydrogenase / malonic semialdehyde reductase: M419DRAFT_32504.
  L-Threonine => 2-Oxobutanoate. L-Threonine <=> 2-Oxobutanoate + Ammonia (R00996, EC 4.3.1.19). Catalysed by threonine dehydratase: M419DRAFT_67463, M419DRAFT_67753; L-serine/L-threonine ammonia-lyase: M419DRAFT_125614.
  L-Serine <=> Hydroxypyruvate. L-Serine + Pyruvate <=> Hydroxypyruvate + L-Alanine (R00585, EC 2.6.1.51). Catalysed by alanine-glyoxylate transaminase / serine-glyoxylate transaminase / serine-pyruvate transaminase: M419DRAFT_137478.
  L-Serine <=> Glycine. L-Serine + Glyoxylate <=> Hydroxypyruvate + Glycine (R00588, EC 2.6.1.45). Catalysed by alanine-glyoxylate transaminase / serine-glyoxylate transaminase / serine-pyruvate transaminase: M419DRAFT_137478.
  D-Serine <=> Pyruvate. D-Serine <=> Pyruvate + Ammonia (R00221, EC 4.3.1.18). Catalysed by D-serine ammonia-lyase: M419DRAFT_78553.
  L-Serine => L-Cysteine. L-Serine + Hydrogen sulfide <=> L-Cysteine + H2O (R00891, EC 4.2.1.22). Catalysed by cystathionine beta-synthase: M419DRAFT_141482.
  L-Serine => Phosphatidylserine. CDP-diacylglycerol + L-Serine <=> CMP + Phosphatidylserine (R01800, EC 2.7.8.8). Catalysed by CDP-diacylglycerol---serine O-phosphatidyltransferase: M419DRAFT_137048.
  L-Serine => L-Tryptophan. L-Serine + Indoleglycerol phosphate <=> L-Tryptophan + D-Glyceraldehyde 3-phosphate + H2O (R02722, EC 4.2.1.20). Catalysed by tryptophan synthase: M419DRAFT_114390.
  D-Glycerate => 3-Phospho-D-glycerate. ATP + D-Glycerate <=> ADP + 3-Phospho-D-glycerate (R01514, EC 2.7.1.31). Catalysed by D-glycerate 3-kinase: M419DRAFT_72132.
  2-Phospho-D-glycerate <=> 3-Phospho-D-glycerate (R01518, EC 5.4.2.11, 5.4.2.12). Catalysed by 2,3-bisphosphoglycerate-independent phosphoglycerate mutase: M419DRAFT_98284; 2,3-bisphosphoglycerate-dependent phosphoglycerate mutase: M419DRAFT_116500.

## Compounds on the reference map, across all species
CO2; Ammonia; Pyruvate; Glycine; Glyoxylate; L-Aspartate; L-Serine; L-Tryptophan; L-Cysteine; Tetrahydrofolate; 2-Oxobutanoate; Choline; 5,10-Methylenetetrahydrofolate; Hydroxypyruvate; L-Threonine; 3-Phospho-D-glycerate; Sarcosine; D-Glycerate; L-Homoserine; Creatine; 5-Aminolevulinate; L-Aspartate 4-semialdehyde; Methylglyoxal; Betaine aldehyde; Guanidinoacetate; 2-Phospho-D-glycerate; Betaine; D-Serine; 1,3-Diaminopropane; O-Phospho-L-serine; N,N-Dimethylglycine; O-Phospho-L-homoserine; [Protein]-S8-aminomethyldihydrolipoyllysine; Aminoacetone; Lipoylprotein; L-Cystathionine; Phosphatidylserine; Dihydrolipoylprotein; 4-Phospho-L-aspartate; (R)-1-Aminopropan-2-ol; 3-Phosphonooxypyruvate; L-2,4-Diaminobutanoate; L-2-Amino-3-oxobutanoic acid; L-Allothreonine; Ectoine; N(gamma)-Acetyldiaminobutyrate; 5-Hydroxyectoine; N(alpha)-Acetyl-L-2,4-diaminobutyrate

## Modules complete in this genome
  Serine biosynthesis, glycerate-3P => serine (M00020)
  Cysteine biosynthesis, homocysteine + serine => cysteine (M00338)
  Threonine biosynthesis, aspartate => homoserine => threonine (M00018)
  Glycine cleavage system (M00621)

## Related pathways
  Glycolysis / Gluconeogenesis; Citrate cycle (TCA cycle); Purine metabolism; Alanine, aspartate and glutamate metabolism; Cysteine and methionine metabolism; Valine, leucine and isoleucine biosynthesis; Lysine biosynthesis; Arginine and proline metabolism; Cyanoamino acid metabolism; D-Amino acid metabolism; Glycerophospholipid metabolism; Sphingolipid metabolism; Pyruvate metabolism; Glyoxylate and dicarboxylate metabolism; Propanoate metabolism; Methane metabolism; Porphyrin metabolism; Sulfur metabolism
